Tetrahydrobiopterin metabolism in Photobacterium phosphoreum
Subsystem of Photobacterium_phosphoreum_S19_bc15_testmultiplegenomes (TheMEMOLab/SalmonMicrobialGenomeAtlas_SMGA), a genome-scale metabolic model of Photobacterium phosphoreum. It holds 3 reactions and 3 genes.

- 6,7-dihydrobiopterin + H+ + NADH -> NAD+ + 5,6,7,8-tetrahydrobiopterin in the cytosol. 6, 7-Dihydropteridine Reductase (EC 1.5.1.34), encoded by Photobacterium_phosphoreum_S19_bc15__testmultiplegenomes.RAST.CDS.3061 or Photobacterium_phosphoreum_S19_bc15__testmultiplegenomes.RAST.CDS.4042.
- GTP + H2O -> 7,8-dihydroneopterin 3-triphosphate(4-) + Formate + H+ in the cytosol. GTP Cyclohydrolase I (EC 3.5.4.16), encoded by Photobacterium_phosphoreum_S19_bc15__testmultiplegenomes.RAST.CDS.2025.
- 6,7-dihydrobiopterin + H+ + NADPH -> NADP+ + 5,6,7,8-tetrahydrobiopterin in the cytosol. NADPH:6, 7-Dihydropteridine Oxidoreductase Ec:1.5.1.34, encoded by Photobacterium_phosphoreum_S19_bc15__testmultiplegenomes.RAST.CDS.4042 or Photobacterium_phosphoreum_S19_bc15__testmultiplegenomes.RAST.CDS.3061.

Genes: Photobacterium_phosphoreum_S19_bc15__testmultiplegenomes.RAST.CDS.3061, Photobacterium_phosphoreum_S19_bc15__testmultiplegenomes.RAST.CDS.4042, Photobacterium_phosphoreum_S19_bc15__testmultiplegenomes.RAST.CDS.2025